Organism: Eragrostis curvula
Source: MapMan bin assignment (PLAZA 5.0)

Genes assigned to this bin (1):
- EJB05_48335

MapMan bin: RNA processing > organelle machinery > RNA modification > C-to-U RNA editing > PPR-type RNA editing factor activities > RNA editing factor (MEF19)
Identifier: 16.11.3.3.4.14
Parent bin: RNA processing > organelle machinery > RNA modification > C-to-U RNA editing > PPR-type RNA editing factor activities
